Phosphatidylethanolamine biosynthesis in Teladorsagia circumcincta

Class: Phospholipid metabolism. Proteins placed by automatic annotation (unreviewed entries).

Other members. Genes: TELCIR_17045 (A0A2G9TTU4), TELCIR_08141 (A0A2G9UIE9)
